Predicted complex MRPL15-MRPL39-MRPL46-MRPL48 and others
Organism: Homo sapiens
Complex Portal accession: CPX-26219

Components:
MRPL52 (Large ribosomal subunit protein mL52, UniProt Q86TS9)
RHOT2 (Mitochondrial Rho GTPase 2, UniProt Q8IXI1)
MRPL48 (Large ribosomal subunit protein mL48, UniProt Q96GC5)
MRPL46 (Large ribosomal subunit protein mL46, UniProt Q9H2W6)
MRPL39 (Large ribosomal subunit protein mL39, UniProt Q9NYK5)
MRPL15 (Large ribosomal subunit protein uL15m, UniProt Q9P015)

Evidence: machine learning method evidence used in automatic assertion (ECO:0008004)